Organism: Mus musculus (translated from human by orthology)
Evidence: text mining, prediction, high-throughput screens or automatic expansion of pathway diagrams; not curated as such by hand

Text-mined or predicted regulation:
Transcription factors without a cited paper, each regulates transcription of [this gene product]: Ctcf, E2f1, Fos, Foxa1, Stat1 [PAZAR, DoRothEA confidence D]; Gabpa, Myc [ENCODE-proximal]

Target: Cage1
Identifier: Q5IR70
Protein name: Cancer-associated gene 1 protein homolog